Organism: Pseudomonas jinjuensis. Proteins placed by automatic annotation (unreviewed entries).

Member: preQ1 synthase (EC 1.7.1.13). Genes: queF (SAMN05216193_10538, A0A1H0E4U8)
  7-aminomethyl-7-carbaguanine + 2 NADP(+) = 7-cyano-7-carbaguanine + 2 NADPH + 3 H(+) [RHEA:13409]
Member: tRNA-guanosine(34) preQ1 transglycosylase (EC 2.4.2.29). Genes: tgt (SAMN05216193_12563, A0A1H0QY04)
  7-aminomethyl-7-carbaguanine + guanosine(34) in tRNA = 7-aminomethyl-7-carbaguanosine(34) in tRNA + guanine [RHEA:24104]
Member: S-adenosylmethionine:tRNA ribosyltransferase-isomerase (EC 2.4.99.17). Genes: queA (SAMN05216193_12564, A0A1H0QX04)
  7-aminomethyl-7-carbaguanosine(34) in tRNA + S-adenosyl-L-methionine = epoxyqueuosine(34) in tRNA + adenine + L-methionine + 2 H(+) [RHEA:32155]
Member: epoxyqueuosine reductase (EC 1.17.99.6). Genes: queG (SAMN05216193_11767, A0A1H0N411)
  epoxyqueuosine(34) in tRNA + AH2 = queuosine(34) in tRNA + A + H2O [RHEA:32159]

Pathway: tRNA-queuosine biosynthesis (trna modification) in Pseudomonas jinjuensis.
